Hypericibacter-adhaerens (paromita98/RECONSTRUCTION-OF-GENOME-SCALE-METABOLIC-MODEL): ethanol degradation III
Organism: Hypericibacter adhaerens
26 reactions and 41 genes.

- H2O + NADP + 2,5-Dioxopentanoate ⇌ 2 H+ + 2-Oxoglutarate + NADPH in the cytosol. 2,5-dioxopentanoate:NADP+ 5-oxidoreductase (EC 1.2.1.3, 1.1.1.70), encoded by NZ_CP042582_1_1089426_1090826 or NZ_CP042582_1_1453657_1452206 or NZ_CP042582_1_1991467_1992936 or NZ_CP042582_1_2425901_2427379 or NZ_CP042582_1_2951513_2950020 or NZ_CP042582_1_2965611_2967056 or NZ_CP042582_1_3060313_3058838 or NZ_CP042582_1_3361467_3360052 or NZ_CP042582_1_4032041_4030596 or NZ_CP042582_1_4076537_4075089 or NZ_CP042582_1_4664060_4662630 or NZ_CP042582_1_5062101_5063570 or NZ_CP042582_1_5118402_5119871 or NZ_CP042582_1_5321952_5320549 or NZ_CP042582_1_5355824_5357293 or NZ_CP042582_1_714560_713142 or NZ_CP042582_1_716219_714801 or NZ_CP042582_1_722173_720722 or NZ_CP042582_1_957143_958567.
- H2O + NAD + Acetaldehyde → 2 H+ + NADH + Acetate in the cytosol. Acetaldehyde:NAD+ oxidoreductase (EC 1.2.1.5), encoded by NZ_CP042582_1_1089426_1090826 or NZ_CP042582_1_1453657_1452206 or NZ_CP042582_1_1991479_1992948 or NZ_CP042582_1_2425901_2427379 or NZ_CP042582_1_2951513_2950020 or NZ_CP042582_1_2965782_2967065 or NZ_CP042582_1_3060313_3058838 or NZ_CP042582_1_3361473_3360076 or NZ_CP042582_1_4032050_4030602 or NZ_CP042582_1_4076537_4075089 or NZ_CP042582_1_5062101_5063570 or NZ_CP042582_1_5118414_5119880 or NZ_CP042582_1_5355824_5357293 or NZ_CP042582_1_714560_713142 or NZ_CP042582_1_716219_714801 or NZ_CP042582_1_722167_720719 or NZ_CP042582_1_957101_958552.
- ATP + CoA + Acetate → PPi + H+ + AMP + Acetyl-CoA in the cytosol. Acetate:CoA ligase (AMP-forming) (EC 6.2.1.1), encoded by NZ_CP042582_1_4419776_4417920 or NZ_CP042582_1_5473348_5471387 or NZ_CP042582_1_5735151_5733220.
- ATP + Acetate → PPi + Acetyl adenylate in the cytosol. ATP:acetate adenylyltransferase (EC 6.2.1.1), encoded by NZ_CP042582_1_4419776_4417920 or NZ_CP042582_1_5473348_5471387 or NZ_CP042582_1_5735151_5733220.
- CoA + Acetyl adenylate → H+ + AMP + Acetyl-CoA in the cytosol. acetyl adenylate:CoA acetyltransferase (EC 6.2.1.1), encoded by NZ_CP042582_1_4419776_4417920 or NZ_CP042582_1_5473348_5471387 or NZ_CP042582_1_5735151_5733220.
- 2 H+ + NADH + beta-Alanine ⇌ H2O + NAD + 3-Aminopropanal in the cytosol. 3-aminopropanal:NAD+ oxidoreductase (EC 1.2.1.5), encoded by NZ_CP042582_1_1089426_1090826 or NZ_CP042582_1_1453657_1452206 or NZ_CP042582_1_1991479_1992948 or NZ_CP042582_1_2425901_2427379 or NZ_CP042582_1_2951513_2950020 or NZ_CP042582_1_2965602_2967047 or NZ_CP042582_1_3060313_3058838 or NZ_CP042582_1_3361473_3360076 or NZ_CP042582_1_4032050_4030602 or NZ_CP042582_1_4076537_4075089 or NZ_CP042582_1_5062101_5063570 or NZ_CP042582_1_5118402_5119871 or NZ_CP042582_1_5355824_5357293 or NZ_CP042582_1_714560_713142 or NZ_CP042582_1_716219_714801 or NZ_CP042582_1_722167_720719 or NZ_CP042582_1_957101_958552.
- H2O + NAD + D-Glyceraldehyde → 2 H+ + NADH + Glycerate in the cytosol. D-Glyceraldehyde:NAD+ oxidoreductase (EC 1.2.1.3, 1.1.1.70), encoded by NZ_CP042582_1_1089426_1090826 or NZ_CP042582_1_1453657_1452206 or NZ_CP042582_1_1991488_1992942 or NZ_CP042582_1_2425901_2427379 or NZ_CP042582_1_2951513_2950020 or NZ_CP042582_1_2965602_2967047 or NZ_CP042582_1_3060313_3058838 or NZ_CP042582_1_3361467_3360052 or NZ_CP042582_1_4032050_4030602 or NZ_CP042582_1_4076537_4075089 or NZ_CP042582_1_5062143_5063585 or NZ_CP042582_1_5118402_5119871 or NZ_CP042582_1_5355824_5357293 or NZ_CP042582_1_714560_713142 or NZ_CP042582_1_716219_714801 or NZ_CP042582_1_722218_720725 or NZ_CP042582_1_957143_958567.
- H2O + NADP + 4-Aminobutanal → 2 H+ + NADPH + GABA in the cytosol. 4-Aminobutyraldehyde:NAD+ oxidoreductase (EC 1.2.1.3, 1.1.1.70), encoded by NZ_CP042582_1_1089426_1090826 or NZ_CP042582_1_1453657_1452206 or NZ_CP042582_1_1991488_1992942 or NZ_CP042582_1_2425901_2427379 or NZ_CP042582_1_2951513_2950020 or NZ_CP042582_1_2965602_2967047 or NZ_CP042582_1_3060313_3058838 or NZ_CP042582_1_3361467_3360052 or NZ_CP042582_1_4032050_4030602 or NZ_CP042582_1_4076537_4075089 or NZ_CP042582_1_5062143_5063585 or NZ_CP042582_1_5118402_5119871 or NZ_CP042582_1_5355824_5357293 or NZ_CP042582_1_714560_713142 or NZ_CP042582_1_716219_714801 or NZ_CP042582_1_722218_720725 or NZ_CP042582_1_957143_958567.
- H2O + NAD + 4-Aminobutanal → 2 H+ + NADH + GABA in the cytosol. 4-aminobutanal:NAD+ 1-oxidoreductase (EC 1.2.1.3, 1.1.1.70), encoded by NZ_CP042582_1_1089426_1090826 or NZ_CP042582_1_1453657_1452206 or NZ_CP042582_1_1991488_1992942 or NZ_CP042582_1_2425901_2427379 or NZ_CP042582_1_2951513_2950020 or NZ_CP042582_1_2965602_2967047 or NZ_CP042582_1_3060313_3058838 or NZ_CP042582_1_3361467_3360052 or NZ_CP042582_1_4032050_4030602 or NZ_CP042582_1_4076537_4075089 or NZ_CP042582_1_5062143_5063585 or NZ_CP042582_1_5118402_5119871 or NZ_CP042582_1_5355824_5357293 or NZ_CP042582_1_714560_713142 or NZ_CP042582_1_716219_714801 or NZ_CP042582_1_722173_720722 or NZ_CP042582_1_957143_958567.
- H2O + NAD + Indoleacetaldehyde ⇌ 2 H+ + NADH + Indoleacetate in the cytosol. Indole-3-acetaldehyde:NAD+ oxidoreductase (EC 1.2.1.3, 1.1.1.70), encoded by NZ_CP042582_1_1089426_1090826 or NZ_CP042582_1_1453657_1452206 or NZ_CP042582_1_1991488_1992942 or NZ_CP042582_1_2425901_2427379 or NZ_CP042582_1_2951513_2950020 or NZ_CP042582_1_2965602_2967047 or NZ_CP042582_1_3060313_3058838 or NZ_CP042582_1_3361467_3360052 or NZ_CP042582_1_4032050_4030602 or NZ_CP042582_1_4076537_4075089 or NZ_CP042582_1_5062143_5063585 or NZ_CP042582_1_5118402_5119871 or NZ_CP042582_1_5355824_5357293 or NZ_CP042582_1_714560_713142 or NZ_CP042582_1_716219_714801 or NZ_CP042582_1_722218_720725 or NZ_CP042582_1_957143_958567.
- H2O + NAD + 2-Propyn-1-al ⇌ 2 H+ + NADH + Propynoate in the cytosol. 2-Propyn-1-al:NAD+ oxidoreductase (EC 1.2.1.3, 1.1.1.70), encoded by NZ_CP042582_1_1089426_1090826 or NZ_CP042582_1_1453657_1452206 or NZ_CP042582_1_1991488_1992942 or NZ_CP042582_1_2425901_2427379 or NZ_CP042582_1_2951513_2950020 or NZ_CP042582_1_2965602_2967047 or NZ_CP042582_1_3060313_3058838 or NZ_CP042582_1_3361467_3360052 or NZ_CP042582_1_4032050_4030602 or NZ_CP042582_1_4076537_4075089 or NZ_CP042582_1_5062143_5063585 or NZ_CP042582_1_5118402_5119871 or NZ_CP042582_1_5355824_5357293 or NZ_CP042582_1_714560_713142 or NZ_CP042582_1_716219_714801 or NZ_CP042582_1_722218_720725 or NZ_CP042582_1_957143_958567.
- 2 H2O + NAD + Glucurone → 3 H+ + NADH + D-Glucarate in the cytosol. D-Glucuronolactone:NAD+ oxidoreductase (EC 1.2.1.3, 1.1.1.70), encoded by NZ_CP042582_1_1089426_1090826 or NZ_CP042582_1_1453657_1452206 or NZ_CP042582_1_1991488_1992942 or NZ_CP042582_1_2425901_2427379 or NZ_CP042582_1_2951513_2950020 or NZ_CP042582_1_2965602_2967047 or NZ_CP042582_1_3060313_3058838 or NZ_CP042582_1_3361467_3360052 or NZ_CP042582_1_4032050_4030602 or NZ_CP042582_1_4076537_4075089 or NZ_CP042582_1_5062143_5063585 or NZ_CP042582_1_5118402_5119871 or NZ_CP042582_1_5355824_5357293 or NZ_CP042582_1_714560_713142 or NZ_CP042582_1_716219_714801 or NZ_CP042582_1_722218_720725 or NZ_CP042582_1_957143_958567.
- H2O + NAD + 4-Trimethylammoniobutanal ⇌ 2 H+ + NADH + gamma-butyrobetaine in the cytosol. 4-Trimethylammoniobutanal:NAD+ 1-oxidoreductase (EC 1.2.1.3, 1.1.1.70), encoded by NZ_CP042582_1_1089426_1090826 or NZ_CP042582_1_1453657_1452206 or NZ_CP042582_1_1991479_1992948 or NZ_CP042582_1_2425901_2427379 or NZ_CP042582_1_2951513_2950020 or NZ_CP042582_1_2965629_2967080 or NZ_CP042582_1_3060313_3058838 or NZ_CP042582_1_3361467_3360052 or NZ_CP042582_1_4032008_4030599 or NZ_CP042582_1_4076537_4075089 or NZ_CP042582_1_4664108_4662582 or NZ_CP042582_1_5062143_5063585 or NZ_CP042582_1_5118414_5119880 or NZ_CP042582_1_5321901_5320552 or NZ_CP042582_1_5355824_5357293 or NZ_CP042582_1_714560_713142 or NZ_CP042582_1_716219_714801 or NZ_CP042582_1_722155_720719 or NZ_CP042582_1_957143_958567.
- H2O + NAD + Protocatechuatealdehyde ⇌ 2 H+ + NADH + Homoprotocatechuate in the cytosol. 3,4-Dihydroxyphenylacetaldehyde:NAD+ oxidoreductase (EC 1.2.1.29), encoded by NZ_CP042582_1_1089414_1090832 or NZ_CP042582_1_1453657_1452206 or NZ_CP042582_1_1991479_1992948 or NZ_CP042582_1_2425892_2427355 or NZ_CP042582_1_2951513_2950020 or NZ_CP042582_1_2965602_2967047 or NZ_CP042582_1_3060313_3058838 or NZ_CP042582_1_3361473_3360076 or NZ_CP042582_1_4032008_4030599 or NZ_CP042582_1_4076537_4075089 or NZ_CP042582_1_4664084_4662636 or NZ_CP042582_1_5062101_5063570 or NZ_CP042582_1_5118414_5119880 or NZ_CP042582_1_5355824_5357293 or NZ_CP042582_1_714560_713142 or NZ_CP042582_1_716219_714801 or NZ_CP042582_1_722167_720719 or NZ_CP042582_1_957101_958552.
- H2O + NAD + 3-Oxo-2-methylpropanoate ⇌ 2 H+ + NADH + Methylmalonate in the cytosol. (S)-Methylmalonate semialdehyde:NAD+ oxidoreductase (EC 1.2.1.3, 1.1.1.70), encoded by NZ_CP042582_1_1089426_1090826 or NZ_CP042582_1_1453657_1452206 or NZ_CP042582_1_1991488_1992942 or NZ_CP042582_1_2425901_2427379 or NZ_CP042582_1_2951513_2950020 or NZ_CP042582_1_2965602_2967047 or NZ_CP042582_1_3060313_3058838 or NZ_CP042582_1_3361467_3360052 or NZ_CP042582_1_4032050_4030602 or NZ_CP042582_1_4076537_4075089 or NZ_CP042582_1_5062143_5063585 or NZ_CP042582_1_5118402_5119871 or NZ_CP042582_1_5355824_5357293 or NZ_CP042582_1_714560_713142 or NZ_CP042582_1_716219_714801 or NZ_CP042582_1_722218_720725 or NZ_CP042582_1_957143_958567.
- H2O + NAD + Imidazole acetaldehyde ⇌ 2 H+ + NADH + 4-Imidazoleacetate in the cytosol. Imidazole acetaldehyde:NAD+ oxidoreductase (EC 1.2.1.3, 1.1.1.70), encoded by NZ_CP042582_1_1089426_1090826 or NZ_CP042582_1_1453657_1452206 or NZ_CP042582_1_1991488_1992942 or NZ_CP042582_1_2425901_2427379 or NZ_CP042582_1_2951513_2950020 or NZ_CP042582_1_2965602_2967047 or NZ_CP042582_1_3060313_3058838 or NZ_CP042582_1_3361467_3360052 or NZ_CP042582_1_4032050_4030602 or NZ_CP042582_1_4076537_4075089 or NZ_CP042582_1_5062143_5063585 or NZ_CP042582_1_5118402_5119871 or NZ_CP042582_1_5355824_5357293 or NZ_CP042582_1_714560_713142 or NZ_CP042582_1_716219_714801 or NZ_CP042582_1_722218_720725 or NZ_CP042582_1_957143_958567.
- H2O + NAD + 3alpha,7alpha-Dihydroxy-5beta-cholestan-26-al ⇌ 2 H+ + NADH + 3alpha,7alpha-Dihydroxy-5beta-cholestanate in the cytosol. 3alpha,7alpha-Dihydroxy-5beta-cholestan-26-al:NAD+ oxidoreductase (EC 1.2.1.3, 1.1.1.70), encoded by NZ_CP042582_1_1089426_1090826 or NZ_CP042582_1_1453657_1452206 or NZ_CP042582_1_1991488_1992942 or NZ_CP042582_1_2425901_2427379 or NZ_CP042582_1_2951513_2950020 or NZ_CP042582_1_2965602_2967047 or NZ_CP042582_1_3060313_3058838 or NZ_CP042582_1_3361467_3360052 or NZ_CP042582_1_4032050_4030602 or NZ_CP042582_1_4076537_4075089 or NZ_CP042582_1_5062143_5063585 or NZ_CP042582_1_5118402_5119871 or NZ_CP042582_1_5355824_5357293 or NZ_CP042582_1_714560_713142 or NZ_CP042582_1_716219_714801 or NZ_CP042582_1_722218_720725 or NZ_CP042582_1_957143_958567.
- H2O + NAD + 3,4-Dihydroxymandelaldehyde ⇌ 2 H+ + NADH + Dihydroxymandelic acid in the cytosol. 3,4-Dihydroxymandelaldehyde:NAD+ oxidoreductase (EC 1.2.1.5), encoded by NZ_CP042582_1_1089426_1090826 or NZ_CP042582_1_1453657_1452206 or NZ_CP042582_1_1991479_1992948 or NZ_CP042582_1_2425901_2427379 or NZ_CP042582_1_2951513_2950020 or NZ_CP042582_1_2965782_2967065 or NZ_CP042582_1_3060313_3058838 or NZ_CP042582_1_3361473_3360076 or NZ_CP042582_1_4032050_4030602 or NZ_CP042582_1_4076537_4075089 or NZ_CP042582_1_5062101_5063570 or NZ_CP042582_1_5118414_5119880 or NZ_CP042582_1_5355824_5357293 or NZ_CP042582_1_714560_713142 or NZ_CP042582_1_716219_714801 or NZ_CP042582_1_722167_720719 or NZ_CP042582_1_957101_958552.
- H2O + NAD + 3-Methoxy-4-hydroxyphenylglycolaldehyde ⇌ 2 H+ + NADH + Vanillylmandelic acid in the cytosol. 3-Methoxy-4-hydroxyphenylglycolaldehyde:NAD+ oxidoreductase (EC 1.2.1.5), encoded by NZ_CP042582_1_1089426_1090826 or NZ_CP042582_1_1453657_1452206 or NZ_CP042582_1_1991479_1992948 or NZ_CP042582_1_2425901_2427379 or NZ_CP042582_1_2951513_2950020 or NZ_CP042582_1_2965782_2967065 or NZ_CP042582_1_3060313_3058838 or NZ_CP042582_1_3361473_3360076 or NZ_CP042582_1_4032050_4030602 or NZ_CP042582_1_4076537_4075089 or NZ_CP042582_1_5062101_5063570 or NZ_CP042582_1_5118414_5119880 or NZ_CP042582_1_5355824_5357293 or NZ_CP042582_1_714560_713142 or NZ_CP042582_1_716219_714801 or NZ_CP042582_1_722167_720719 or NZ_CP042582_1_957101_958552.
- H2O + NAD + 5-Hydroxyindoleacetaldehyde ⇌ 2 H+ + NADH + 5-Hydroxyindoleacetate in the cytosol. 5-Hydroxyindoleacetaldehyde:NAD+ oxidoreductase (EC 1.2.1.3, 1.1.1.70), encoded by NZ_CP042582_1_1089426_1090826 or NZ_CP042582_1_1453657_1452206 or NZ_CP042582_1_1991488_1992942 or NZ_CP042582_1_2425901_2427379 or NZ_CP042582_1_2951513_2950020 or NZ_CP042582_1_2965602_2967047 or NZ_CP042582_1_3060313_3058838 or NZ_CP042582_1_3361467_3360052 or NZ_CP042582_1_4032050_4030602 or NZ_CP042582_1_4076537_4075089 or NZ_CP042582_1_5062143_5063585 or NZ_CP042582_1_5118402_5119871 or NZ_CP042582_1_5355824_5357293 or NZ_CP042582_1_714560_713142 or NZ_CP042582_1_716219_714801 or NZ_CP042582_1_722218_720725 or NZ_CP042582_1_957143_958567.
- H2O + NAD + N4-Acetylaminobutanal ⇌ 2 H+ + NADH + 4-Acetamidobutanoate in the cytosol. N4-Acetylaminobutanal:NAD+ oxidoreductase (EC 1.2.1.3, 1.1.1.70), encoded by NZ_CP042582_1_1089426_1090826 or NZ_CP042582_1_1453657_1452206 or NZ_CP042582_1_1991488_1992942 or NZ_CP042582_1_2425901_2427379 or NZ_CP042582_1_2951513_2950020 or NZ_CP042582_1_2965602_2967047 or NZ_CP042582_1_3060313_3058838 or NZ_CP042582_1_3361467_3360052 or NZ_CP042582_1_4032050_4030602 or NZ_CP042582_1_4076537_4075089 or NZ_CP042582_1_5062143_5063585 or NZ_CP042582_1_5118402_5119871 or NZ_CP042582_1_5355824_5357293 or NZ_CP042582_1_714560_713142 or NZ_CP042582_1_716219_714801 or NZ_CP042582_1_722218_720725 or NZ_CP042582_1_957143_958567.
- H2O + NAD + 2-Chloroethanal ⇌ 2 H+ + NADH + Chloroacetic acid in the cytosol. Chloroacetaldehyde:NAD+ oxidoreductase (EC 1.2.1.3, 1.1.1.70), encoded by NZ_CP042582_1_1089426_1090826 or NZ_CP042582_1_1453657_1452206 or NZ_CP042582_1_1991488_1992942 or NZ_CP042582_1_2425901_2427379 or NZ_CP042582_1_2951513_2950020 or NZ_CP042582_1_2965602_2967047 or NZ_CP042582_1_3060313_3058838 or NZ_CP042582_1_3361467_3360052 or NZ_CP042582_1_4032050_4030602 or NZ_CP042582_1_4076537_4075089 or NZ_CP042582_1_5062143_5063585 or NZ_CP042582_1_5118402_5119871 or NZ_CP042582_1_5355824_5357293 or NZ_CP042582_1_714560_713142 or NZ_CP042582_1_716219_714801 or NZ_CP042582_1_722218_720725 or NZ_CP042582_1_957143_958567.
- H2O + NAD + Perillaldehyde ⇌ 2 H+ + NADH + Perillic acid in the cytosol. Aldehyde:NAD+ oxidoreductase (EC 1.2.1.3, 1.1.1.70), encoded by NZ_CP042582_1_1089426_1090826 or NZ_CP042582_1_1453657_1452206 or NZ_CP042582_1_1991488_1992942 or NZ_CP042582_1_2425901_2427379 or NZ_CP042582_1_2951513_2950020 or NZ_CP042582_1_2965602_2967047 or NZ_CP042582_1_3060313_3058838 or NZ_CP042582_1_3361467_3360052 or NZ_CP042582_1_4032050_4030602 or NZ_CP042582_1_4076537_4075089 or NZ_CP042582_1_5062143_5063585 or NZ_CP042582_1_5118402_5119871 or NZ_CP042582_1_5355824_5357293 or NZ_CP042582_1_714560_713142 or NZ_CP042582_1_716219_714801 or NZ_CP042582_1_722218_720725 or NZ_CP042582_1_957143_958567.
- H2O + NAD + octanal ⇌ 2 H+ + NADH + octanoate in the cytosol. 1-octanal dehydrogenase (NAD+) (EC 1.2.1.3, 1.1.1.70), encoded by NZ_CP042582_1_1089426_1090826 or NZ_CP042582_1_1453657_1452206 or NZ_CP042582_1_1991488_1992942 or NZ_CP042582_1_2425901_2427379 or NZ_CP042582_1_2951513_2950020 or NZ_CP042582_1_2965602_2967047 or NZ_CP042582_1_3060313_3058838 or NZ_CP042582_1_3361467_3360052 or NZ_CP042582_1_4032050_4030602 or NZ_CP042582_1_4076537_4075089 or NZ_CP042582_1_5062143_5063585 or NZ_CP042582_1_5118402_5119871 or NZ_CP042582_1_5355824_5357293 or NZ_CP042582_1_714560_713142 or NZ_CP042582_1_716219_714801 or NZ_CP042582_1_722218_720725 or NZ_CP042582_1_957143_958567.
- H2O + NAD + 1-Octanal ⇌ 2 H+ + NADH + octanoate in the cytosol. fatty aldehyde dehydrogenase (EC 1.2.1.3, 1.1.1.70), encoded by NZ_CP042582_1_1089426_1090826 or NZ_CP042582_1_1453657_1452206 or NZ_CP042582_1_1991488_1992942 or NZ_CP042582_1_2425901_2427379 or NZ_CP042582_1_2951513_2950020 or NZ_CP042582_1_2965602_2967047 or NZ_CP042582_1_3060313_3058838 or NZ_CP042582_1_3361467_3360052 or NZ_CP042582_1_4032050_4030602 or NZ_CP042582_1_4076537_4075089 or NZ_CP042582_1_5062143_5063585 or NZ_CP042582_1_5118402_5119871 or NZ_CP042582_1_5355824_5357293 or NZ_CP042582_1_714560_713142 or NZ_CP042582_1_716219_714801 or NZ_CP042582_1_722218_720725 or NZ_CP042582_1_957143_958567.
- H2O + NAD + 3-Butyn-1-al ⇌ 2 H+ + NADH + 3-Butynoate in the cytosol. 3-Butyn-1-al:NAD+ oxidoreductase (EC 1.2.1.3, 1.1.1.70), encoded by NZ_CP042582_1_1089426_1090826 or NZ_CP042582_1_1453657_1452206 or NZ_CP042582_1_1991488_1992942 or NZ_CP042582_1_2425901_2427379 or NZ_CP042582_1_2951513_2950020 or NZ_CP042582_1_2965602_2967047 or NZ_CP042582_1_3060313_3058838 or NZ_CP042582_1_3361467_3360052 or NZ_CP042582_1_4032050_4030602 or NZ_CP042582_1_4076537_4075089 or NZ_CP042582_1_5062143_5063585 or NZ_CP042582_1_5118402_5119871 or NZ_CP042582_1_5355824_5357293 or NZ_CP042582_1_714560_713142 or NZ_CP042582_1_716219_714801 or NZ_CP042582_1_722218_720725 or NZ_CP042582_1_957143_958567.